Sulfur metabolism in Dinothrombium tinctorium

Class: Energy metabolism. Proteins placed by automatic annotation (unreviewed entries).

Other members. Genes: B4U79_04653 (A0A3S4RL86)
